Organism: Sphingomonas cavernae. Proteins placed by automatic annotation (unreviewed entries).

Sub-pathway: glycine from L-serine
Step 1 of 1: glycine hydroxymethyltransferase (EC 2.1.2.1). Genes: glyA (D3876_12040, A0A418WLK4)
  (6R)-5,10-methylene-5,6,7,8-tetrahydrofolate + glycine + H2O = (6S)-5,6,7,8-tetrahydrofolate + L-serine [RHEA:15481]

Pathway: glycine biosynthesis (amino-acid biosynthesis) in Sphingomonas cavernae.
